Biotin biosynthesis in Brevibacillus parabrevis

Class: Cofactor biosynthesis. Proteins placed by automatic annotation (unreviewed entries).

Sub-pathway: 7,8-diaminononanoate from 8-amino-7-oxononanoate (SAM route)
Step 1 of 1: adenosylmethionine--8-amino-7-oxononanoate transaminase (EC 2.6.1.62). Genes: bioA (BPA01_08840, A0A4Y3PCT7)
  (8S)-8-amino-7-oxononanoate + S-adenosyl-L-methionine = S-adenosyl-4-methylsulfanyl-2-oxobutanoate + (7R,8S)-7,8-diammoniononanoate [RHEA:16861]

Sub-pathway: biotin from 7,8-diaminononanoate
Step 1 of 2: dethiobiotin synthase (EC 6.3.3.3). Genes: bioD (BPA01_08850, A0A4Y3PF21)
  (7R,8S)-7,8-diammoniononanoate + CO2 + ATP = (4R,5S)-dethiobiotin + ADP + phosphate + 3 H(+) [RHEA:15805]
  (7R,8S)-8-amino-7-(carboxyamino)nonanoate + ATP = (4R,5S)-dethiobiotin + ADP + phosphate + H(+) [RHEA:63684]
Step 2 of 2: biotin synthase (EC 2.8.1.6). Genes: bioB (BPA01_08860, A0A4Y3PH89)
  (4R,5S)-dethiobiotin + (sulfur carrier)-SH + 2 reduced [2Fe-2S]-[ferredoxin] + 2 S-adenosyl-L-methionine = (sulfur carrier)-H + biotin + 2 5'-deoxyadenosine + 2 L-methionine + 2 oxidized [2Fe-2S]-[ferredoxin] [RHEA:22060]

Not placed at a step:
Member: malonyl-[acyl-carrier protein] O-methyltransferase (EC 2.1.1.197). Genes: bioC (BPA01_08890, A0A4Y3PJK4)
  malonyl-[ACP] + S-adenosyl-L-methionine = malonyl-[ACP] methyl ester + S-adenosyl-L-homocysteine [RHEA:17105]
Member: 8-amino-7-oxononanoate synthase (EC 2.3.1.47). Genes: bioF_1 (BPA01_08870, A0A4Y3PD53)
  6-carboxyhexanoyl-[ACP] + L-alanine + H(+) = (8S)-8-amino-7-oxononanoate + holo-[ACP] + CO2 [RHEA:42288]
